Urea degradation in Corallincola holothuriorum

Class: Nitrogen metabolism. Proteins placed by automatic annotation (unreviewed entries).

Sub-pathway: CO(2) and NH(3) from urea (urease route)
Step 1 of 1: urease (EC 3.5.1.5). Genes: ureC (DU002_16285, A0A368N412), ureB (DU002_16280, A0A368N5S0), ureA (DU002_16275, A0A368N6S6)
  urea + 2 H2O + H(+) = hydrogencarbonate + 2 NH4(+) [RHEA:20557]
